Organism: Trichoderma virens Gv29-8. Proteins placed by automatic annotation (unreviewed entries).

Member: sphingolipid 4-desaturase (EC 1.14.19.17). Genes: TRIVIDRAFT_189452 (G9MJP2)
  an N-acylsphinganine + 2 Fe(II)-[cytochrome b5] + O2 + 2 H(+) = an N-acylsphing-4-enine + 2 Fe(III)-[cytochrome b5] + 2 H2O [RHEA:46544]
Other members. Genes: TRIVIDRAFT_74251 (G9MQA9), TRIVIDRAFT_77227 (G9MZG6), TRIVIDRAFT_58466 (G9N4D7)

Pathway: sphingolipid metabolism (lipid metabolism) in Trichoderma virens Gv29-8.
